Regulon: PH01000086G0840 targets
Species: Phyllostachys heterocycla
Database: PlantRegMap
Method: promoter motif matches that lie in conserved elements or pass the FunTFBS conservation filter

Targets with a functional binding site (FunTFBS) (16):
PH01000365G0050, PH01000031G1840, PH01004120G0030, PH01000169G1000, PH01000143G1390, PH01000581G0250, PH01000070G1490, PH01002007G0190, PH01000242G0550, PH01002407G0120, PH01000147G0200, PH01002237G0050, PH01000426G0640, PH01001446G0050, PH01001590G0100, PH01001548G0290

Targets with a motif in a conserved element (61):
PH01000009G0870, PH01000017G1540, PH01000017G1550, PH01000018G2720, PH01000026G2140, PH01000028G2350, PH01000033G1800, PH01000049G1650, PH01000050G1110, PH01000111G0850, PH01000114G0030, PH01000141G0120, PH01000141G0870, PH01000143G0500, PH01000159G1000, PH01000246G0100, PH01000322G0510, PH01000355G0090, PH01000361G0050, PH01000398G0300, PH01000420G0100, PH01000468G0060, PH01000496G0570, PH01000532G0950, PH01000569G0440,
PH01000570G0850, PH01000691G0680, PH01000734G0610, PH01000750G0690, PH01000860G0570, PH01000908G0170, PH01000922G0150, PH01000925G0720, PH01000980G0210, PH01001015G0560, PH01001036G0340, PH01001053G0370, PH01001056G0690, PH01001098G0440, PH01001113G0650, PH01001119G0310, PH01001125G0050, PH01001153G0100, PH01001239G0650, PH01001444G0090, PH01001636G0530, PH01001686G0150, PH01001995G0390, PH01002092G0300, PH01002188G0360,
PH01002201G0080, PH01002317G0230, PH01002476G0070, PH01002492G0180, PH01002709G0230, PH01002854G0180, PH01003848G0120, PH01004128G0010, PH01004181G0160, PH01004564G0080, PH01005943G0040
